5-phospho-alpha-D-ribose 1-diphosphate biosynthesis in Streptomyces angustmyceticus

Class: Metabolic intermediate biosynthesis. Proteins placed by automatic annotation (unreviewed entries).

Sub-pathway: 5-phospho-alpha-D-ribose 1-diphosphate from D-ribose 5-phosphate (route I)
Step 1 of 1: ribose-phosphate diphosphokinase (EC 2.7.6.1). Genes: prs (San01_47410, A0A5J4LIE7)
  D-ribose 5-phosphate + ATP = 5-phospho-alpha-D-ribose 1-diphosphate + AMP + H(+) [RHEA:15609]
